Organism: Rattus norvegicus

Receptors in cell-cell communication lists:
1. Adgrd1: listed by ConnectomeDB2025; inferred from the human pair; PMID 37354459

Ligand: Ptk7